Upstream protein: Plau
Organism: Rattus norvegicus (translated from human by orthology)
Modification: phosphorylation
Evidence: text mining, prediction, high-throughput screens or automatic expansion of pathway diagrams; not curated as such by hand; the effect may be indirect

Proteins and sites reported downstream:
Egfr: Tyr870 [REACH; PMID 30241478]; Tyr1196 [REACH; PMID 30241478]